MapMan bin: Cellular respiration > oxidative phosphorylation > NADH dehydrogenase complex > module N (electron input) > component NQO2
Species: Phyllostachys edulis
Database: MapMan bin assignment (PLAZA 5.0)
Identifier: 2.4.1.1.2
Parent bin: Cellular respiration > oxidative phosphorylation > NADH dehydrogenase complex > module N (electron input)

Genes assigned to this bin (7):
- PH02Gene43604
- PH02Gene35240
- PH02Gene21479
- PH02Gene12818
- PH02Gene01288
- PH02Gene28151
- PH02Gene08477
